LPS core biosynthesis in Paraburkholderia acidiphila

Class: Bacterial outer membrane biogenesis. Proteins placed by automatic annotation (unreviewed entries).

Member: lipid IVA 3-deoxy-D-manno-octulosonic acid transferase (EC 2.4.99.12). Genes: FAZ97_03405 (A0A7Z2J705)
  lipid IVA (E. coli) + CMP-3-deoxy-beta-D-manno-octulosonate = alpha-Kdo-(2->6)-lipid IVA (E. coli) + CMP + H(+) [RHEA:28066]
